MapMan bin: Cytoskeleton organisation > actin and tubulin folding > post-CCT Tubulin folding pathway > TFC tubulin folding cofactors > cofactor (TFC-C)
Species: Magnolia biondii
Database: MapMan bin assignment (PLAZA 5.0)
Identifier: 20.3.3.1.3
Parent bin: Cytoskeleton organisation > actin and tubulin folding > post-CCT Tubulin folding pathway > TFC tubulin folding cofactors

Genes assigned to this bin (2):
- MBI05_g37046_MAGBIO
- MBI15_g14577_MAGBIO
